L-arginine biosynthesis in Branchiostoma belcheri

Class: Amino-acid biosynthesis. Proteins placed by automatic annotation (unreviewed entries).

Sub-pathway: L-arginine from L-ornithine and carbamoyl phosphate
Step 2 of 3: argininosuccinate synthase (EC 6.3.4.5). Genes: LOC109484738 (A0A6P5A2T7)
  L-citrulline + L-aspartate + ATP = 2-(N(omega)-L-arginino)succinate + AMP + diphosphate + H(+) [RHEA:10932]
